EMBL GEMs Paraburkholderia caballeronis TNe 841: Glyoxylate Metabolism
Organism: Paraburkholderia caballeronis TNe 841
4 reactions and 5 genes.
The model file names no subsystems; reactions are grouped by the subsystem or pathway that their identifiers have in BiGG, VMH, KEGG or MetaCyc, so a group may be only a fragment of its pathway.

1. Glyoxalate carboligase, EC 4.1.1.47
   2 Glyoxylate + H+ -> 2-Hydroxy-3-oxopropanoate + CO2  (cytosol)
   Genes: WP_090544602.1

2. Glycerate kinase, EC 2.7.1.31
   ATP + (R)-Glycerate -> 3-Phospho-D-glycerate + ADP + H+  (cytosol)
   Genes: WP_090544455.1

3. Glycolate dehydrogenase (NAD), EC 1.1.1.79
   Glyoxylate + H+ + NADH -> Glycolate + NAD+  (cytosol)
   Genes: WP_090544088.1 or WP_090546634.1 or WP_090549641.1

4. Glycolate dehydrogenase (NADP), EC 1.1.1.79
   Glyoxylate + H+ + NADPH -> Glycolate + NADP+  (cytosol)
   Genes: WP_090544088.1 or WP_090546634.1

Genes: WP_090544602.1, WP_090544455.1, WP_090544088.1, WP_090546634.1, WP_090549641.1